Gluconeogenesis in Leisingera methylohalidivorans DSM 14336 MB2

Genome GCF_000511355.1 (Alphaproteobacteria); 3 of 6 orthologous groups present.

- PpsA, Phosphoenolpyruvate synthase/pyruvate phosphate dikinase (COG0574; EC 2.7.9.1;EC 2.7.9.2): METH_RS12985 (WP_024090933.1, 858 aa), METH_RS21450 (WP_245603024.1, 1295 aa), METH_RS22040 (WP_024092528.1, 792 aa)
  pyruvate + phosphate + ATP = phosphoenolpyruvate + AMP + diphosphate + H(+); pyruvate + ATP + H2O = phosphoenolpyruvate + AMP + phosphate + 2 H(+)
- PckA, Phosphoenolpyruvate carboxykinase, ATP-dependent (COG1866; EC 4.1.1.49): METH_RS00815 (WP_024088496.1, 532 aa)
  oxaloacetate + ATP = phosphoenolpyruvate + ADP + CO2
- SuhB, Archaeal fructose-1,6-bisphosphatase (COG0483; EC 3.1.3.11): METH_RS05720 (WP_024089476.1, 263 aa), METH_RS06365 (WP_024089604.1, 261 aa), METH_RS16680 (WP_024091652.1, 267 aa), METH_RS17110 (WP_024091739.1, 266 aa), METH_RS18450 (WP_024091995.1, 269 aa)
  beta-D-fructose 1,6-bisphosphate + H2O = beta-D-fructose 6-phosphate + phosphate
Not found in this genome: PckG (COG1274), Fbp (COG0158), FbpC (COG3855)
